Gene list: KEGG_NUCLEOLIN
Species: Populus trichocarpa
Database: PlantGSEA
Description: nucleolin

Genes (2):
- Potri.005G093100
- Potri.007G071100
